One subsystem of Gut microbiome atlas model msp_0855, a genome-scale metabolic model of unclassified Oscillospiraceae (metagenomic species pangenome msp_0855): 7 reactions.
The model file names no subsystems; reactions are grouped by the subsystem or pathway that their identifiers have in BiGG, VMH, KEGG or MetaCyc, so a group may be only a fragment of its pathway.

1. ATP:pantothenate 4'-phosphotransferase, EC 2.7.1.33, 2.7.1.34
   ATP + Pantetheine → ADP + Phosphopantetheine  (cytosol)

2. ATP:pantetheine-4'-phosphate adenylyltransferase, EC 2.7.7.3
   ATP + Phosphopantetheine ⇌ PPi + Dephospho-CoA  (cytosol)

3. ATP:dephospho-CoA 3'-phosphotransferase, EC 2.7.1.24
   ATP + Dephospho-CoA → ADP + CoA  (cytosol)

4. ATP:pantothenate 4'-phosphotransferase, EC 2.7.1.33
   ATP + N-Pantothenoylcysteine ⇌ ADP + (R)-4'-Phosphopantothenoyl-L-cysteine  (cytosol)

5. N-[(R)-4'-Phosphopantothenoyl]-L-cysteine carboxy-lyase, EC 4.1.1.36
   H+ + (R)-4'-Phosphopantothenoyl-L-cysteine → CO2 + Phosphopantetheine  (cytosol)

6. CoA:apo-[acyl-carrier-protein] pantetheinephosphotransferase, EC 2.7.8.7
   CoA + apo-ACP → Adenosine 3-5-bisphosphate + ACP  (cytosol)

7. ATP:pantothenate 4'-phosphotransferase, EC 2.7.1.33
   ATP + PAN → ADP + 4-phosphopantothenate  (cytosol)

Subsystem: Pantothenate and CoA biosynthesis